Metabolic network rhea_SOYBN of Glycine max (Soybean) (Glycine hispida): one group of reactions.

- phosphomannomutase: alpha-D-mannose 1-phosphate <=> alpha-D-mannose 6-phosphate [generic compartment 1]. Genes: PMM
- glutamate-1-semialdehyde 2,1-aminomutase: (S)-4-amino-5-oxopentanoate <=> 5-aminolevulinate [generic compartment 1]. Genes: GSA1

Group: Isomerases: intramolecular transferases (EC 5.4)
